Phosphatidylethanolamine biosynthesis in Campylobacter hyointestinalis subsp. hyointestinalis

Class: Phospholipid metabolism. Proteins placed by automatic annotation (unreviewed entries).

Other members. Genes: psd_1 (ERS686654_00569, A0A0S4RIS8)
